Organism: Fragaria vesca
Source: MapMan bin assignment (PLAZA 5.0)

Genes assigned to this bin (2):
- FvH4_1g19623
- FvH4_5g34781

MapMan bin: Cytoskeleton organisation > microfilament network > actin-membrane compartment interaction > NET-type actin-membrane nexus protein families > actin-binding protein (NET2)
Identifier: 20.2.5.1.2
Parent bin: Cytoskeleton organisation > microfilament network > actin-membrane compartment interaction > NET-type actin-membrane nexus protein families
